Glycolysis in Owenweeksia hongkongensis DSM 17368

Class: Carbohydrate degradation. Proteins placed by automatic annotation (unreviewed entries).

Sub-pathway: D-glyceraldehyde 3-phosphate and glycerone phosphate from D-glucose
Step 2 of 4: glucose-6-phosphate isomerase (EC 5.3.1.9). Genes: pgi (Oweho_2758, G8R054)
  alpha-D-glucose 6-phosphate = beta-D-fructose 6-phosphate [RHEA:11816]
Step 3 of 4: 6-phosphofructokinase (EC 2.7.1.11). Genes: pfkA (Oweho_1329, G8R6Z3)
  beta-D-fructose 6-phosphate + ATP = beta-D-fructose 1,6-bisphosphate + ADP + H(+) [RHEA:16109]

Sub-pathway: D-glyceraldehyde 3-phosphate from glycerone phosphate
Step 1 of 1: triose-phosphate isomerase (EC 5.3.1.1). Genes: tpiA (Oweho_3349, G8R4Y6)
  D-glyceraldehyde 3-phosphate = dihydroxyacetone phosphate [RHEA:18585]

Sub-pathway: pyruvate from D-glyceraldehyde 3-phosphate
Step 2 of 5: phosphoglycerate kinase (EC 2.7.2.3). Genes: pgk (Oweho_2346, G8R697)
  (2R)-3-phosphoglycerate + ATP = (2R)-3-phospho-glyceroyl phosphate + ADP [RHEA:14801]
Step 3 of 5: phosphoglycerate mutase (2,3-diphosphoglycerate-dependent) (EC 5.4.2.11); phosphoglycerate mutase (2,3-diphosphoglycerate-independent) (EC 5.4.2.12). Genes: gpmI (Oweho_3123, G8R351)
  (2R)-2-phosphoglycerate = (2R)-3-phosphoglycerate [RHEA:15901]
Step 4 of 5: phosphopyruvate hydratase (EC 4.2.1.11). Genes: eno (Oweho_3088, G8R2N1)
  (2R)-2-phosphoglycerate = phosphoenolpyruvate + H2O [RHEA:10164]
Step 5 of 5: pyruvate kinase (EC 2.7.1.40). Genes: Oweho_2354 (G8R6A5)
  pyruvate + ATP = phosphoenolpyruvate + ADP + H(+) [RHEA:18157]
